Organism: Carboxydothermus hydrogenoformans Z-2901, genome GCF_000012865.1 (Clostridia); 8 of 12 orthologous groups of one pathway present.

- MoaA, GTP 3',8-cyclase MoaA (COG2896; EC 4.1.99.22): CHY_RS03660 (WP_011343732.1, 321 aa)
  GTP + AH2 + S-adenosyl-L-methionine = (8S)-3',8-cyclo-7,8-dihydroguanosine 5'-triphosphate + 5'-deoxyadenosine + L-methionine + A + H(+)
- MoaC, Molybdenum cofactor biosynthesis enzyme MoaC (COG0315; EC 4.6.1.17): CHY_RS03665 (WP_011343733.1, 157 aa)
  (8S)-3',8-cyclo-7,8-dihydroguanosine 5'-triphosphate = cyclic pyranopterin phosphate + diphosphate
- MoaD, Molybdopterin synthase sulfur carrier subunit MoaD (COG1977; EC 2.8.1.12): CHY_RS03605 (WP_011343721.1, 74 aa), CHY_RS06180 (WP_041537689.1, 81 aa), CHY_RS08000 (WP_011344606.1, 77 aa), CHY_RS08160 (WP_011344641.1, 71 aa)
  2 [molybdopterin-synthase sulfur-carrier protein]-C-terminal-Gly-aminoethanethioate + cyclic pyranopterin phosphate + H2O = molybdopterin + 2 [molybdopterin-synthase sulfur-carrier protein]-C-terminal Gly-Gly + 2 H(+)
- MobA, Molybdopterin-guanine dinucleotide biosynthesis protein A (COG0746; EC 2.7.7.77): CHY_RS03945 (WP_011343793.1, 197 aa)
  Mo-molybdopterin + GTP + H(+) = Mo-molybdopterin guanine dinucleotide + diphosphate
- MobB, Molybdopterin-guanine dinucleotide biosynthesis adapter protein (COG1763): CHY_RS03955 (WP_011343795.1, 163 aa)
- ThiF, Molybdopterin biosynthesis adenylyltransferase (COG0476; EC 2.7.7.80): CHY_RS03610 (WP_049752066.1, 273 aa), CHY_RS05885 (WP_011344174.1, 201 aa), CHY_RS12385 (WP_011345543.1, 268 aa)
  [molybdopterin-synthase sulfur-carrier protein]-C-terminal Gly-Gly + ATP + H(+) = [molybdopterin-synthase sulfur-carrier protein]-C-terminal Gly-Gly-AMP + diphosphate
- MoeA, Molybdopterin Mo-transferase (COG0303; EC 2.10.1.1): CHY_RS02780 (WP_011343553.1, 338 aa), CHY_RS03640 (WP_011343728.1, 409 aa), CHY_RS03645 (WP_011343729.1, 634 aa), CHY_RS03950 (WP_011343794.1, 419 aa), CHY_RS06080 (WP_011344219.1, 182 aa)
  adenylyl-molybdopterin + molybdate = Mo-molybdopterin + AMP + H(+)
- MoaB, Molybdopterin adenylyltransferase MoaB/MogA (COG0521; EC 2.7.7.75): CHY_RS03675 (WP_011343735.1, 163 aa)
  molybdopterin + ATP + H(+) = adenylyl-molybdopterin + diphosphate
Not found in this genome: ModA (COG0725), ModB (COG4149), ModC (COG4148), MoaE (COG0314)

Pathway or system: Molybdopterin biosynthesis.
